Organism: Streptomyces dysideae. Proteins placed by automatic annotation (unreviewed entries).

Other members. Genes: AQJ91_29550 (A0A101UVC9), AQJ91_15355 (A0A124IF29)

Pathway: mycobactin biosynthesis (siderophore biosynthesis) in Streptomyces dysideae.
